L-kynurenine degradation in Hymenobacter persicinus

Class: Amino-acid degradation. Proteins placed by automatic annotation (unreviewed entries).

Sub-pathway: L-alanine and anthranilate from L-kynurenine
Step 1 of 1: kynureninase (EC 3.7.1.3). Genes: kynU (EWM57_14130, A0A4Q5L9I3)
  3-hydroxy-L-kynurenine + H2O = 3-hydroxyanthranilate + L-alanine + H(+) [RHEA:25143]
  L-kynurenine + H2O = anthranilate + L-alanine + H(+) [RHEA:16813]
